Gluconeogenesis in Acinetobacter gerneri DSM 14967 = CIP 107464 = MTCC 9824

Class: Carbohydrate biosynthesis. Proteins placed by automatic annotation (unreviewed entries).

Member: phosphoenolpyruvate carboxykinase (GTP) (EC 4.1.1.32). Genes: pckG (F960_02241, N8ZIG2)
  oxaloacetate + GTP = phosphoenolpyruvate + GDP + CO2 [RHEA:10388]
Member: pyruvate, water dikinase (EC 2.7.9.2). Genes: F960_01583 (N8ZRY5)
  pyruvate + ATP + H2O = phosphoenolpyruvate + AMP + phosphate + 2 H(+) [RHEA:11364]
Member: glucose-6-phosphate isomerase (EC 5.3.1.9). Genes: pgi (F960_01074, N8YDS2)
  alpha-D-glucose 6-phosphate = beta-D-fructose 6-phosphate [RHEA:11816]
Member: triose-phosphate isomerase (EC 5.3.1.1). Genes: tpiA (F960_03660, N8ZKI5)
  D-glyceraldehyde 3-phosphate = dihydroxyacetone phosphate [RHEA:18585]
